Photosynthesis > photophosphorylation > cytochrome b6/f complex > component PetN
Punica granatum, MapMan bin assignment (PLAZA 5.0)

Identifier: 1.1.2.8
Parent bin: Photosynthesis > photophosphorylation > cytochrome b6/f complex

Genes assigned to this bin (1):
- PGR111G0045
